One subsystem of Gut microbiome atlas model msp_1401c, a genome-scale metabolic model of unclassified Olsenella (metagenomic species pangenome msp_1401c): 8 reactions.
The model file names no subsystems; reactions are grouped by the subsystem or pathway that their identifiers have in BiGG, VMH, KEGG or MetaCyc, so a group may be only a fragment of its pathway.

1. 2-Hydroxybutyrate:NAD+ oxidoreductase, EC 1.1.1.27
   NADH + H+ + 2-Oxobutyrate => NAD + 2-Hydroxybutyrate  (cytosol)

2. Propane-1,2-diol:NAD+ oxidoreductase, EC 1.1.1.77
   NADH + H+ + L-Lactaldehyde => NAD + 1,2-Propanediol  (cytosol)

3. Propane-1,3-diol:NAD+ 1-oxidoreductase, EC 1.1.1.202
   NADH + H+ + Propanal => NAD + Optal  (cytosol)

4. Lactoyl-CoA hydro-lyase, EC 4.2.1.54
   Lactoyl-CoA <=> H2O + Acrylyl-CoA  (cytosol)

5. Acetyl-CoA:formate C-acetyltransferase, EC 2.3.1.54
   CoA + 2-Oxobutyrate => Formate + Propionyl-CoA  (cytosol)

6. acetyl-CoA:phosphate acetyltransferase, EC 2.3.1.8
   Phosphate + H+ + Propionyl-CoA <=> CoA + Propionyl phosphate  (cytosol)

7. ATP:acetate phosphotransferase, EC 2.7.2.1, 2.7.2.15
   ADP + Propionyl phosphate => ATP + H+ + Propionate  (cytosol)

8. 2-oxobutanoate:ferredoxin 2-oxidoreductase (CoA-propanoylating), EC 1.2.7.1, 1.2.7.2
   CoA + 2-Oxobutyrate + 2 Oxidizedferredoxin <=> CO2 + 2 H+ + Propionyl-CoA + 2 Reducedferredoxin  (cytosol)

Subsystem: Propanoate metabolism